melatonin degradation I in Ectocarpus subulatus
Subsystem of phaeogem Ectocarpus subulatus, a genome-scale metabolic model of Ectocarpus subulatus. It holds 3 reactions and 14 genes.

1. melatonin 6-hydroxylase
   a reduced [NADPH-hemoprotein reductase] + dioxygen + melatonin => 6-hydroxymelatonin + an oxidized [NADPH-hemoprotein reductase] + H2O  (cytosol)
   Genes: (EsuBft112_26) or (EsuBft178_15)

2. melatonin O-demethylase
   melatonin + a reduced [NADPH-hemoprotein reductase] + dioxygen => N-acetyl-serotonin + an oxidized [NADPH-hemoprotein reductase] + formaldehyde + H2O  (cytosol)
   Genes: (EsuBft112_26) or (EsuBft178_15)

3. N-acetylserotonin UDP-glucuronosyltransferase
   UDP-α-D-glucuronate + N-acetyl-serotonin => N-acetyl-serotonin glucuronide + UDP + H+  (cytosol)
   Genes: (EsuBft185_7) or (EsuBft952_4) or (EsuBft797_19) or (EsuBft1845_2) or (EsuBft184_14) or (EsuBft465_9 and EsuBft2107_5) or (EsuBft494_9) or (EsuBft978_6) or (EsuBft338_6) or (EsuBft299_14) or (EsuBft111_3)

Genes: EsuBft112_26, EsuBft178_15, EsuBft185_7, EsuBft952_4, EsuBft797_19, EsuBft1845_2, EsuBft184_14, EsuBft465_9, EsuBft2107_5, EsuBft494_9, EsuBft978_6, EsuBft338_6, EsuBft299_14, EsuBft111_3